A KEGG organism pathway
Organism: Neisseria elongata (Prokaryotes > Bacteria > Betaproteobacteria > Neisseria)
Genes are placed on KEGG's reference pathway by orthology. The organism may not use every step.

[Interactions and regulation (reference wiring, genes placed by orthology)]
  NELON_10000 [creC] activates NELON_10015 [creB] by phosphorylation.
  NELON_04000 [glnD] activates NELON_07180 [glnB].
  Nitrogen is linked to NELON_09065 [ntrY] (relation type not given).
  NELON_09065 [ntrY] activates NELON_09070 [ntrX] by phosphorylation.
  NELON_09070 [ntrX] induces expression of NELON_11125 [nifA].
  NELON_11485 [pilS] activates the complex of NELON_11480 [pilR] + NELON_03040 [rpoN] by phosphorylation.
  The complex of NELON_11480 [pilR] + NELON_03040 [rpoN] induces expression of NELON_01840 [pilA]/NELON_01845 [pilA].
  NELON_05585 [algZ] activates NELON_08610 [algR] by phosphorylation.

[Genes]
  NELON_01475: protease Do [K04771; EC 3.4.21.107]
  NELON_10000: histidine kinase [K07641; EC 2.7.13.3]
  NELON_10015: transcriptional regulator [K07663]
  NELON_00960: endonuclease [K18353]
  NELON_05585: histidine kinase [K08082; EC 2.7.13.3]
  NELON_08610: transcriptional regulator [K08083]
  NELON_04000: protein-PII uridylyltransferase [K00990; EC 2.7.7.59]
  NELON_07180: nitrogen regulatory protein P-II 1 [K04751]
  NELON_10145: glutamine synthetase [K01915; EC 6.3.1.2]
  NELON_09065: ATPase [K13598; EC 2.7.13.3]
  NELON_09070: nitrogen assimilation regulatory protein NtrX [K13599]
  NELON_11125: regulatory protein [K02584]
  NELON_11485: histidine kinase [K02668; EC 2.7.13.3]
  NELON_11480: type 4 fimbriae expression regulatory protein [K02667]
  NELON_03040: RNA polymerase subunit sigma-54 [K03092]
  NELON_01840: N-terminal cleavage protein [K02650]
  NELON_01845: N-terminal cleavage protein [K02650]
  NELON_01730: ubiquinol-cytochrome C reductase [K00411; EC 7.1.1.8]
  NELON_01725: cytochrome B [K00412]
  NELON_01720: cytochrome C [K00413]
  NELON_10700: cbb3-type cytochrome c oxidase subunit II [K00405]
  NELON_10695: cytochrome C oxidase subunit IV [K00407]
  NELON_10690: cytochrome oxidase subunit III [K00406]

This pathway is Two-component system - Neisseria elongata.
KEGG pathway nel02020
Class: Environmental Information Processing > Signal transduction
